A KEGG organism pathway
Organism: Archaeoglobus sulfaticallidus (Prokaryotes > Archaea > Methanobacteriota > Archaeoglobus)
The steps and any description are KEGG's general ones. This genome's genes are matched to them by orthology.

[Reaction sequence 1 (genes listed for only part of it)]
Step 1: Oxaloacetate => Phosphoenolpyruvate. Reaction R00431 or R00726 or R00341. No gene is listed for this step.
Step 2: Phosphoenolpyruvate <=> 2-Phospho-D-glycerate. 2-Phospho-D-glycerate <=> Phosphoenolpyruvate + H2O (R00658, EC 4.2.1.11). Catalysed by enolase 1/2/3: Asulf_00633.
Step 3: 2-Phospho-D-glycerate <=> 3-Phospho-D-glycerate (R01518, EC 5.4.2.12). Catalysed by 2,3-bisphosphoglycerate-independent phosphoglycerate mutase: Asulf_00464, Asulf_00589.
Step 4: 3-Phospho-D-glycerate <=> 3-Phospho-D-glyceroyl phosphate. ATP + 3-Phospho-D-glycerate <=> ADP + 3-Phospho-D-glyceroyl phosphate (R01512, EC 2.7.2.3). Catalysed by phosphoglycerate kinase: Asulf_00902.
Step 5: 3-Phospho-D-glyceroyl phosphate <=> D-Glyceraldehyde 3-phosphate. D-Glyceraldehyde 3-phosphate + Orthophosphate + NAD+ <=> 3-Phospho-D-glyceroyl phosphate + NADH + H+ (R01061, EC 1.2.1.59). Catalysed by glyceraldehyde-3-phosphate dehydrogenase (NAD(P)+) (phosphorylating): Asulf_01633. Alternatively: D-Glyceraldehyde 3-phosphate + Orthophosphate + NADP+ <=> 3-Phospho-D-glyceroyl phosphate + NADPH + H+ (R01063, EC 1.2.1.59). Catalysed by glyceraldehyde-3-phosphate dehydrogenase (NAD(P)+) (phosphorylating): Asulf_01633.
Step 6: D-Glyceraldehyde 3-phosphate <=> Glycerone phosphate (R01015, EC 5.3.1.1). Catalysed by triosephosphate isomerase (TIM): Asulf_01088.
Step 7: Glycerone phosphate + D-Glyceraldehyde 3-phosphate <=> D-Fructose 1,6-bisphosphate. D-Fructose 1,6-bisphosphate <=> Glycerone phosphate + D-Glyceraldehyde 3-phosphate (R01068, EC 4.1.2.13). Catalysed by fructose 1,6-bisphosphate aldolase/phosphatase: Asulf_02300; fructose-bisphosphate aldolase, class I: Asulf_00978; fructose-bisphosphate aldolase / 2-amino-3,7-dideoxy-D-threo-hept-6-ulosonate synthase: Asulf_00941.
Step 8: D-Fructose 1,6-bisphosphate => D-Fructose 6-phosphate. D-Fructose 1,6-bisphosphate + H2O <=> D-Fructose 6-phosphate + Orthophosphate (R00762, EC 3.1.3.11). Catalysed by fructose 1,6-bisphosphate aldolase/phosphatase: Asulf_02300.

[Further reactions]
* alpha-D-Glucose 6-phosphate <=> D-Fructose 6-phosphate (R13199, EC 5.3.1.9). Catalysed by glucose-6-phosphate isomerase, archaeal: Asulf_01268.
* Pyruvate <=> Acetyl-CoA. 2 Reduced ferredoxin + Acetyl-CoA + CO2 + 2 H+ <=> 2 Oxidized ferredoxin + Pyruvate + CoA (R01196, EC 1.2.7.1, 1.2.7.11). Catalysed by pyruvate ferredoxin oxidoreductase alpha subunit: Asulf_00322; pyruvate ferredoxin oxidoreductase beta subunit: Asulf_00321, Asulf_00879; pyruvate ferredoxin oxidoreductase delta subunit: Asulf_00323; pyruvate ferredoxin oxidoreductase gamma subunit: Asulf_00324, Asulf_00881; 2-oxoglutarate/2-oxoacid ferredoxin oxidoreductase subunit alpha: Asulf_00316; 2-oxoglutarate/2-oxoacid ferredoxin oxidoreductase subunit beta: Asulf_00315.
* alpha-D-Glucose 6-phosphate <=> beta-D-Glucose 6-phosphate (R02739, EC 5.3.1.9). Catalysed by glucose-6-phosphate isomerase, archaeal: Asulf_01268.
* alpha-D-Glucose 6-phosphate <=> beta-D-Fructose 6-phosphate (R02740, EC 5.3.1.9). Catalysed by glucose-6-phosphate isomerase, archaeal: Asulf_01268.
* Pyruvate <=> Phosphoenolpyruvate. ATP + Pyruvate + H2O <=> AMP + Phosphoenolpyruvate + Orthophosphate (R00199, EC 2.7.9.2). Catalysed by pyruvate, water dikinase: Asulf_00517.
* Acetyl-CoA => Acetate. ATP + Acetate + CoA <=> ADP + Acetyl-CoA + Orthophosphate (R00229, EC 6.2.1.13). Catalysed by acetate---CoA ligase (ADP-forming): Asulf_00867.
* Acetate => Acetyl-CoA. ATP + Acetate + CoA <=> AMP + Diphosphate + Acetyl-CoA (R00235, EC 6.2.1.1). Catalysed by acetyl-CoA synthetase: Asulf_00908, Asulf_00785, Asulf_00604.
* D-Glucose 1-phosphate <=> alpha-D-Glucose 6-phosphate (R00959, EC 5.4.2.2). Catalysed by phosphomannomutase / phosphoglucomutase: Asulf_00240.

[Compounds on the reference map, across all species]
Pyruvate; Acetyl-CoA; D-Glucose; Acetate; Oxaloacetate; Thiamin diphosphate; Phosphoenolpyruvate; Acetaldehyde; D-Fructose 6-phosphate; D-Glucose 1-phosphate; Glycerone phosphate; D-Glyceraldehyde 3-phosphate; (S)-Lactate; 3-Phospho-D-glycerate; beta-D-Glucose; 3-Phospho-D-glyceroyl phosphate; alpha-D-Glucose; D-Fructose 1,6-bisphosphate; Ethanol; 2-Phospho-D-glycerate; alpha-D-Glucose 6-phosphate; 2,3-Bisphospho-D-glycerate; beta-D-Glucose 6-phosphate; Salicin; 2-(alpha-Hydroxyethyl)thiamine diphosphate; Arbutin; Arbutin 6-phosphate; Salicin 6-phosphate; Enzyme N6-(lipoyl)lysine; Enzyme N6-(dihydrolipoyl)lysine; [Dihydrolipoyllysine-residue acetyltransferase] S-acetyldihydrolipoyllysine

The pathway described above: Glycolysis / Gluconeogenesis - Archaeoglobus sulfaticallidus
KEGG pathway ast00010
Class: Metabolism > Carbohydrate metabolism

Glycolysis is the process of converting glucose into pyruvate and generating small amounts of ATP (energy) and NADH (reducing power). It is a central pathway that produces important precursor metabolites: six-carbon compounds of glucose-6P and fructose-6P and three-carbon compounds of glycerone-P, glyceraldehyde-3P, glycerate-3P, phosphoenolpyruvate, and pyruvate. Acetyl-CoA, another important precursor metabolite, is produced by oxidative decarboxylation of pyruvate. When the enzyme genes of this pathway are examined in completely sequenced genomes, the reaction steps of three-carbon compounds from glycerone-P to pyruvate form a conserved core module, which is found in almost all organisms and which sometimes contains operon structures in bacterial genomes. Gluconeogenesis is a synthesis pathway of glucose from noncarbohydrate precursors. It is essentially a reversal of glycolysis with minor variations of alternative paths.

[Modules complete in this genome]
* Pyruvate oxidation, pyruvate => acetyl-CoA (M00307)

[Related pathways]
* Citrate cycle (TCA cycle); Pentose phosphate pathway; Starch and sucrose metabolism; Pyruvate metabolism; Propanoate metabolism; Carbon fixation by Calvin cycle
